DTDP-L-rhamnose biosynthesis in Mycobacterium seoulense

Class: Carbohydrate biosynthesis. Proteins placed by automatic annotation (unreviewed entries).

Member: dTDP-4-dehydrorhamnose 3,5-epimerase (EC 5.1.3.13). Genes: rmlC (MSEO_49120, A0A7I7P692)
  dTDP-4-dehydro-6-deoxy-alpha-D-glucose = dTDP-4-dehydro-beta-L-rhamnose [RHEA:16969]
Other members. Genes: rmlD (MSEO_51070, A0A7I7P8S2)
